Transport, Outer Membrane in Chryseobacterium polytrichastri DSM 26899
Subsystem of EMBL GEMs Chryseobacterium polytrichastri DSM 26899, a genome-scale metabolic model of Chryseobacterium polytrichastri DSM 26899. It holds 21 reactions and 7 genes.
The model file names no subsystems; reactions are grouped by the subsystem or pathway that their identifiers have in BiGG, VMH, KEGG or MetaCyc, so a group may be only a fragment of its pathway.

1. 1,4-alpha-D-glucan transport via diffusion (extracellular to periplasm) irreversible, EC 2.4.1.161
   1,4-alpha-D-glucan [extracellular space] -> 1,4-alpha-D-glucan [periplasm]

2. Adenosine transport via diffusion (extracellular to periplasm)
   Adenosine [extracellular space] <-> Adenosine [periplasm]

3. Arsenate transporter (extracellular to periplasm)
   Arsenate [extracellular space] <-> Arsenate [periplasm]
   Genes: WP_073293812.1 or WP_073296153.1

4. Butanol transport via diffusion (extracellular to periplasm)
   Butanol [extracellular space] <-> Butanol [periplasm]
   Genes: WP_073293812.1 or WP_073296153.1

5. Benzoate transport via diffusion (extracellular to periplasm)
   Benzoate [extracellular space] <-> Benzoate [periplasm]
   Genes: WP_073293812.1 or WP_073296153.1

6. Deoxyadenosine transport via diffusion (extracellular to periplasm)
   Deoxyadenosine [extracellular space] <-> Deoxyadenosine [periplasm]

7. Deoxycytidine transport via diffusion (extracellular to periplasm)
   Deoxycytidine [extracellular space] <-> Deoxycytidine [periplasm]

8. Deoxyuridine transport via diffusion (extracellular to periplasm)
   Deoxyuridine [extracellular space] <-> Deoxyuridine [periplasm]

9. Fe-enterobactin transport via ton system (extracellular)
   Fe-enterobactin [extracellular space] + H+ [periplasm] -> H+ [cytosol] + Fe-enterobactin [periplasm]

10. Guanine transport via diffusion (extracellular to periplasm)
   Guanine [extracellular space] <-> Guanine [periplasm]
   Genes: WP_073293812.1 or WP_073296153.1

11. 4-hydroxyphenylacetate transport via diffusion (extracellular to periplasm)
   4-Hydroxyphenylacetate [extracellular space] <-> 4-Hydroxyphenylacetate [periplasm]
   Genes: WP_073295299.1

12. Inosine transport via diffusion (extracellular to periplasm)
   Inosine [extracellular space] <-> Inosine [periplasm]

13. KDO(2)-lipid IV A transport via vector (periplasm to extracellular)
   KDO(2)-lipid IV(A) [periplasm] -> KDO(2)-lipid IV(A) [extracellular space]

14. Oxalate:Formate antiporter (extracellular to periplasm)
   Oxalate [extracellular space] <-> Oxalate [periplasm]
   Genes: WP_073293812.1 or WP_073296153.1

15. Protoheme transport irreversible out via diffusion (periplasm to extracellular)
   Protoheme [periplasm] -> Protoheme [extracellular space]

16. Toluene  outer membrane porin transport
   Toluene [extracellular space] <-> Toluene [periplasm]
   Genes: WP_073293812.1 or WP_073296153.1

17. Uridine transport via diffusion (extracellular to periplasm)
   Uridine [extracellular space] <-> Uridine [periplasm]

18. Novobiocin transport via diffusion (extracellular to periplasm)
   Novobiocin [extracellular space] <-> Novobiocin [periplasm]
   Genes: none (spontaneous)

19. Novobiocin transport via TolC system
   H+ [periplasm] + Novobiocin [periplasm] -> H+ [cytosol] + Novobiocin [extracellular space]
   Genes: (WP_073290316.1 and WP_073290825.1 and WP_073294917.1) or (WP_073290825.1 and WP_073294917.1 and WP_073294920.1)

20. Rifampin transport via diffusion (extracellular to periplasm)
   Rifampin [extracellular space] <-> Rifampin [periplasm]
   Genes: none (spontaneous)

21. Rifampin transport via TolC system
   H+ [periplasm] + Rifampin [periplasm] -> H+ [cytosol] + Rifampin [extracellular space]
   Genes: (WP_073290316.1 and WP_073290825.1 and WP_073294917.1) or (WP_073290825.1 and WP_073294917.1 and WP_073294920.1)

Genes: WP_073293812.1, WP_073296153.1, WP_073295299.1, WP_073290316.1, WP_073290825.1, WP_073294917.1, WP_073294920.1